Urea degradation in Candidatus Thiomargarita nelsonii

Class: Nitrogen metabolism. Proteins placed by automatic annotation (unreviewed entries).

Sub-pathway: CO(2) and NH(3) from urea (urease route)
Step 1 of 1: urease (EC 3.5.1.5). Genes: ureB (THIOM_001488, A0A176S461)
  urea + 2 H2O + H(+) = hydrogencarbonate + 2 NH4(+) [RHEA:20557]
